Polypeptide chain elongation in Hoylesella saccharolytica F0055

Class: Protein biosynthesis. Proteins placed by automatic annotation (unreviewed entries).

Other members. Genes: efp (HMPREF9151_00899, L1NF54)
